Organism: Solanum lycopersicum

Inferred computationally, by protein orthology, from the curated rice pathway; names of forms and residue numbers follow that pathway's proteins.

Steps (the source gives no order; links and order are inferred where one step's product is used by another):

Reaction 1: GID1 binds GA4
Equation: GA4 [cytosol] + Homologues of GID1 (LOC_Os05g33730) [cytosol] -> GA-GID1 complex [nucleoplasm]
Where:
  GA4 = gibberellin A4
  Homologues of GID1 (LOC_Os05g33730) = any of GID1ac, GID1b-1, LOC101253689
  GA-GID1 complex = complex of GA4, Homologues of GID1 (LOC_Os05g33730)
Followed by: step 2

Reaction 2: Transport of GA-GID1 complex to nucleus
Equation: GA-GID1 complex -> GA-GID1 complex
Location: nucleoplasm

Reaction 3: GID1-GA-DELLA/SLR1/GID2 polyubiquitination and degradation
Equation: GID1-GA-DELLA/SLR1/ GID2 [nucleoplasm] -> polyubquitination and proteosomal degradation of DELLA/SLR1
Where:
  GID1-GA-DELLA/SLR1/ GID2 = complex of GID1-GA-DELLA complex, Ghost homologue of GID 2 (LOC_Os02g36974)
  GID1-GA-DELLA complex = complex of GA-GID1 complex, Ghost homologue of SLR1

Reaction 4: IDD-like-regulated transcription
Equation: IDD like -> IDD induced transcription
Location: nucleoplasm
Where:
  IDD like = any of Homologues of IDD like (LOC_Os01g09850), LOC101254481, LOC101256995, LOC101254782, Homologues of IDD like (LOC_Os08g36390)
  Homologues of IDD like (LOC_Os01g09850) = any of LOC101264502, LOC101244006
  Homologues of IDD like (LOC_Os08g36390) = any of Solyc05g054030.3, LOC101245262, LOC101250383, LOC101262550

Reaction 5: PIF-like-regulated transcription
Equation: LOC101252303 -> PIF regulated transcription
Location: nucleoplasm

Reaction 6: BZR/BES-regulated transcription
Equation: BZR/BES -> BZR regulated transcription
Location: nucleoplasm
Where:
  BZR/BES = any of Homologues of BES like (LOC_Os07g39220), LOC101247043
  Homologues of BES like (LOC_Os07g39220) = any of BZR1, LOC101260897, LAT61

Participating genes (17): BZR1, GID1ac, GID1b-1, LAT61, LOC101244006, LOC101245262, LOC101247043, LOC101250383, LOC101252303, LOC101253689, LOC101254481, LOC101254782, LOC101256995, LOC101260897, LOC101262550, LOC101264502, Solyc05g054030.3

These steps make up the pathway: Gibberellin signaling
Plant Reactome R-SLY-5679411; GO: gibberellin mediated signaling pathway (GO:0010476)

Parent pathway: Hormone signaling, transport, and metabolism